Regulon: Seita.1G372800 targets
Species: Setaria italica
Database: PlantRegMap
Method: promoter scan with the factor's binding motif, no further support

Genes with the motif in their promoter (364):
Seita.1G003700, Seita.1G016600, Seita.1G017000, Seita.1G025000, Seita.1G027100, Seita.1G036700, Seita.1G072600, Seita.1G103100, Seita.1G110100, Seita.1G110700, Seita.1G119800, Seita.1G138100, Seita.1G143400, Seita.1G147000, Seita.1G158800, Seita.1G161300, Seita.1G173800, Seita.1G180700, Seita.1G186100, Seita.1G213100, Seita.1G232500, Seita.1G238300, Seita.1G246200, Seita.1G246800, Seita.1G256000,
Seita.1G271300, Seita.1G287900, Seita.1G291000, Seita.1G300900, Seita.1G301800, Seita.1G308500, Seita.1G310400, Seita.1G327600, Seita.1G337700, Seita.1G341400, Seita.1G358600, Seita.1G364400, Seita.1G371900, Seita.2G018300, Seita.2G018500, Seita.2G024400, Seita.2G054200, Seita.2G055700, Seita.2G078600, Seita.2G083200, Seita.2G104400, Seita.2G105100, Seita.2G114000, Seita.2G164900, Seita.2G167500,
Seita.2G185200, Seita.2G211900, Seita.2G221500, Seita.2G222200, Seita.2G232300, Seita.2G247500, Seita.2G252900, Seita.2G256400, Seita.2G269100, Seita.2G273000, Seita.2G273100, Seita.2G273200, Seita.2G285100, Seita.2G308900, Seita.2G344000, Seita.2G368300, Seita.2G370800, Seita.2G377000, Seita.2G378700, Seita.2G390900, Seita.2G391700, Seita.2G405100, Seita.2G419400, Seita.2G422500, Seita.2G432400,
Seita.2G438200, Seita.2G439600, Seita.2G439700, Seita.3G000200, Seita.3G009500, Seita.3G013600, Seita.3G020400, Seita.3G030300, Seita.3G030400, Seita.3G035400, Seita.3G039700, Seita.3G044100, Seita.3G077700, Seita.3G077800, Seita.3G086700, Seita.3G092900, Seita.3G093100, Seita.3G097300, Seita.3G101700, Seita.3G118100, Seita.3G160300, Seita.3G215500, Seita.3G225900, Seita.3G233200, Seita.3G253400,
Seita.3G258000, Seita.3G284000, Seita.3G287400, Seita.3G300700, Seita.3G309500, Seita.3G321100, Seita.3G322000, Seita.3G324900, Seita.3G330800, Seita.3G331700, Seita.3G358200, Seita.3G370900, Seita.3G372100, Seita.3G375500, Seita.3G380000, Seita.3G386700, Seita.3G396200, Seita.3G401000, Seita.3G401700, Seita.3G409400, Seita.4G001500, Seita.4G002200, Seita.4G009100, Seita.4G016800, Seita.4G023000,
Seita.4G035600, Seita.4G042000, Seita.4G086500, Seita.4G092400, Seita.4G094800, Seita.4G094900, Seita.4G105500, Seita.4G109500, Seita.4G112700, Seita.4G114200, Seita.4G118700, Seita.4G132200, Seita.4G133200, Seita.4G133900, Seita.4G149400, Seita.4G151500, Seita.4G158100, Seita.4G164800, Seita.4G211700, Seita.4G223000, Seita.4G229000, Seita.4G229600, Seita.4G240400, Seita.4G244000, Seita.4G248900,
Seita.4G264700, Seita.4G264800, Seita.4G271100, Seita.4G273400, Seita.4G276600, Seita.4G276700, Seita.4G279800, Seita.4G283900, Seita.5G039000, Seita.5G041100, Seita.5G048600, Seita.5G056600, Seita.5G064600, Seita.5G067500, Seita.5G072100, Seita.5G085800, Seita.5G091300, Seita.5G102800, Seita.5G111800, Seita.5G158200, Seita.5G158400, Seita.5G164200, Seita.5G185100, Seita.5G189600, Seita.5G201700,
Seita.5G207700, Seita.5G219300, Seita.5G231900, Seita.5G232800, Seita.5G239100, Seita.5G250300, Seita.5G259600, Seita.5G264200, Seita.5G266500, Seita.5G272500, Seita.5G286100, Seita.5G305100, Seita.5G308300, Seita.5G331600, Seita.5G340500, Seita.5G340600, Seita.5G341100, Seita.5G341200, Seita.5G342700, Seita.5G347000, Seita.5G348500, Seita.5G356000, Seita.5G371400, Seita.5G379500, Seita.5G386800,
Seita.5G393300, Seita.5G395400, Seita.5G405900, Seita.5G415000, Seita.5G444400, Seita.5G456600, Seita.6G007900, Seita.6G037900, Seita.6G069100, Seita.6G077700, Seita.6G084400, Seita.6G084500, Seita.6G109500, Seita.6G119100, Seita.6G119200, Seita.6G124400, Seita.6G133100, Seita.6G134600, Seita.6G135000, Seita.6G155200, Seita.6G168100, Seita.6G177100, Seita.6G188000, Seita.6G207700, Seita.6G214200,
Seita.6G214500, Seita.6G220800, Seita.6G232700, Seita.6G234500, Seita.6G243400, Seita.6G249400, Seita.6G250700, Seita.7G008500, Seita.7G015100, Seita.7G022700, Seita.7G029500, Seita.7G032200, Seita.7G052400, Seita.7G060800, Seita.7G063200, Seita.7G088500, Seita.7G095700, Seita.7G103600, Seita.7G104300, Seita.7G113500, Seita.7G116800, Seita.7G118800, Seita.7G128900, Seita.7G129900, Seita.7G131000,
Seita.7G135900, Seita.7G144900, Seita.7G152600, Seita.7G162100, Seita.7G165900, Seita.7G190100, Seita.7G201000, Seita.7G248300, Seita.7G257600, Seita.7G274700, Seita.7G284800, Seita.7G320800, Seita.7G320900, Seita.7G324500, Seita.8G024200, Seita.8G031200, Seita.8G040100, Seita.8G058500, Seita.8G062200, Seita.8G066100, Seita.8G077900, Seita.8G081600, Seita.8G086100, Seita.8G093800, Seita.8G106300,
Seita.8G123100, Seita.8G126000, Seita.8G135700, Seita.8G158900, Seita.8G170600, Seita.8G184800, Seita.8G185200, Seita.8G207200, Seita.8G210100, Seita.8G211100, Seita.8G217500, Seita.8G220600, Seita.8G228900, Seita.8G229600, Seita.8G251900, Seita.9G003000, Seita.9G007700, Seita.9G007800, Seita.9G007900, Seita.9G020600, Seita.9G032900, Seita.9G035300, Seita.9G037600, Seita.9G041800, Seita.9G042300,
Seita.9G066200, Seita.9G067000, Seita.9G073700, Seita.9G074900, Seita.9G077800, Seita.9G080200, Seita.9G084000, Seita.9G084500, Seita.9G098200, Seita.9G113500, Seita.9G120900, Seita.9G135100, Seita.9G139200, Seita.9G150200, Seita.9G157200, Seita.9G168100, Seita.9G180500, Seita.9G192800, Seita.9G201700, Seita.9G203200, Seita.9G223300, Seita.9G224500, Seita.9G232100, Seita.9G242100, Seita.9G262100,
Seita.9G274600, Seita.9G275400, Seita.9G287100, Seita.9G289500, Seita.9G294300, Seita.9G298900, Seita.9G302500, Seita.9G304600, Seita.9G306100, Seita.9G317000, Seita.9G318500, Seita.9G323700, Seita.9G327200, Seita.9G327900, Seita.9G359100, Seita.9G379700, Seita.9G403300, Seita.9G406200, Seita.9G426000, Seita.9G433300, Seita.9G434300, Seita.9G452500, Seita.9G462600, Seita.9G469400, Seita.9G469800,
Seita.9G471100, Seita.9G481700, Seita.9G494400, Seita.9G501300, Seita.9G505900, Seita.9G536600, Seita.9G536700, Seita.9G550100, Seita.9G561600, Seita.9G578500, Seita.9G579400, Seita.J013000, Seita.J021300, Seita.J025500
